Selenocysteinyl-tRNA(Sec) biosynthesis in Deinococcus irradiatisoli

Class: Aminoacyl-tRNA biosynthesis. Proteins placed by automatic annotation (unreviewed entries).

Sub-pathway: L-seryl-tRNA(Sec) from L-serine and tRNA(Sec)
Step 1 of 1: serine--tRNA ligase (EC 6.1.1.11). Genes: serS (DKM44_10750, A0A2Z3JQD4)
  tRNA(Sec) + L-serine + ATP = L-seryl-tRNA(Sec) + AMP + diphosphate + H(+) [RHEA:42580]
  tRNA(Ser) + L-serine + ATP = L-seryl-tRNA(Ser) + AMP + diphosphate + H(+) [RHEA:12292]
